Organism: Salvia bowleyana
Source: MapMan bin assignment (PLAZA 5.0)

Genes assigned to this bin (2):
- SalBow3G0250
- SalBow6G0354

MapMan bin: Chromatin organisation > DNA methylation > cytosine methylation reader activities > methylation reader (MBD1-4/12)
Identifier: 12.5.4.1
Parent bin: Chromatin organisation > DNA methylation > cytosine methylation reader activities
